Lanosterol biosynthesis in Nyctereutes procyonoides

Class: Terpene metabolism. Proteins placed by automatic annotation (unreviewed entries).

Sub-pathway: lanosterol from farnesyl diphosphate
Step 1 of 3: squalene synthase (EC 2.5.1.21). Genes: NYPRO_LOCUS19765 (A0A811ZE70)
  2 (2E,6E)-farnesyl diphosphate + NADH + H(+) = squalene + 2 diphosphate + NAD(+) [RHEA:32299]
  2 (2E,6E)-farnesyl diphosphate + NADPH + H(+) = squalene + 2 diphosphate + NADP(+) [RHEA:32295]
  presqualene diphosphate + NADH + H(+) = squalene + diphosphate + NAD(+) [RHEA:22228]
  2 (2E,6E)-farnesyl diphosphate = presqualene diphosphate + diphosphate [RHEA:22672]
  presqualene diphosphate + NADPH + H(+) = squalene + diphosphate + NADP(+) [RHEA:22232]
Step 2 of 3: squalene monooxygenase (EC 1.14.14.17). Genes: NYPRO_LOCUS26717 (A0A811ZZC7)
  squalene + reduced [NADPH--hemoprotein reductase] + O2 = (S)-2,3-epoxysqualene + oxidized [NADPH--hemoprotein reductase] + H2O + H(+) [RHEA:25282]
